Ribosome 30S subunit in Saccharothrix espanaensis DSM 44229

Genome GCF_000328705.1 (Actinomycetota); 20 of 21 orthologous groups present.

- RpsA, Ribosomal protein S1 (COG0539): BN6_RS32245 (WP_015104037.1, 498 aa)
- RpsB, Ribosomal protein S2 (COG0052): BN6_RS34185 (WP_015104431.1, 286 aa)
- RpsC, Ribosomal protein S3 (COG0092): BN6_RS38375 (WP_015105258.1, 273 aa)
- RpsD, Ribosomal protein S4 or related protein (COG0522): BN6_RS38255 (WP_015105235.1, 201 aa)
- RpsE, Ribosomal protein S5 (COG0098): BN6_RS38320 (WP_015105247.1, 201 aa)
- RpsF, Ribosomal protein S6 (COG0360): BN6_RS41005 (WP_015105784.1, 111 aa)
- RpsG, Ribosomal protein S7 (COG0049): BN6_RS38425 (WP_015105267.1, 156 aa)
- RpsH, Ribosomal protein S8 (COG0096): BN6_RS38335 (WP_015105250.1, 132 aa)
- RpsI, Ribosomal protein S9 (COG0103): BN6_RS49400 (WP_041319396.1, 196 aa)
- RpsJ, Ribosomal protein S10 (COG0051): BN6_RS38410 (WP_003938093.1, 101 aa)
- RpsK, Ribosomal protein S11 (COG0100): BN6_RS38260 (WP_015105236.1, 135 aa)
- RpsL, Ribosomal protein S12 (COG0048): BN6_RS38430 (WP_030473471.1, 124 aa)
- RpsM, Ribosomal protein S13 (COG0099): BN6_RS38265 (WP_015105237.1, 126 aa)
- RpsN, Ribosomal protein S14 (COG0199): BN6_RS03200 (WP_015098091.1, 98 aa), BN6_RS38340 (WP_015105251.1, 61 aa)
- RpsO, Ribosomal protein S15P/S13E (COG0184): BN6_RS33630 (WP_015104318.1, 89 aa)
- RpsP, Ribosomal protein S16 (COG0228): BN6_RS34255 (WP_015104448.1, 141 aa)
- RpsQ, Ribosomal protein S17 (COG0186): BN6_RS38360 (WP_015105255.1, 94 aa)
- RpsR, Ribosomal protein S18 (COG0238): BN6_RS03195 (WP_015098090.1, 77 aa), BN6_RS41015 (WP_015105786.1, 79 aa)
- RpsS, Ribosomal protein S19 (COG0185): BN6_RS38385 (WP_015105260.1, 93 aa)
- RpsT, Ribosomal protein S20 (COG0268): BN6_RS07075 (WP_041312187.1, 86 aa)
Not found in this genome: RpsU (COG0828)
